Protein digestion and absorption - Macaca fascicularis (crab-eating macaque)
KEGG pathway mcf04974
Organism: Macaca fascicularis (crab-eating macaque) (Eukaryotes > Animals > Mammals > Primates)
Genes are placed on KEGG's reference pathway by orthology. The organism may not use every step.
Class: Organismal Systems > Digestive system

Protein is a dietary component essential for nutritional homeostasis in humans. Normally, ingested protein undergoes a complex series of degradative processes following the action of gastric, pancreatic and small intestinal enzymes. The result of this proteolytic activity is a mixture of amino acids and small peptides. Amino acids (AAs) are transported into the enterocyte (intestinal epithelial cell) by a variety of AA transporters that are specific for cationic (basic) AA, neutral AA, and anionic (acidic) AA. Small peptides are absorbed into enterocytes by the PEPT1 transporter. Inside enterocytes peptides are hydrolyzed, and the resulting amino acids are released together with those absorbed by AA transporters into blood via multiple, basolateral, AA transporters. Hydrolysis-resistant peptides, however, are transported out of the cells by a basolateral peptide transporter that has not been identified molecularly.

Interactions and regulation (reference wiring, genes placed by orthology)
* Hydrochloric acid activates 102141063 [PGA] group (102141063 [PGA], 135966996 [PGA], 135966997 [PGA], 135966998 [PGA], 135966999 [PGA], 135967000 [PGA], 135967001 [PGA], 135967002 [PGA], 135967003 [PGA], 135967004 [PGA], 135967005 [PGA], 135967249 [PGA], 135967250 [PGA]).

Genes
* DPP4 (102133935): dipeptidyl peptidase 4 isoform X1 [K01278; EC 3.4.14.5]
* PRCP (102131283): lysosomal Pro-X carboxypeptidase [K01285; EC 3.4.16.2]
* CPB1 (102133877): carboxypeptidase B [K01291; EC 3.4.17.2]
* CPA2 (102130332): carboxypeptidase A2 [K01298; EC 3.4.17.15]
* CPB2 (102132600): carboxypeptidase B2 isoform X1 [K01300; EC 3.4.17.20]
* CTRB2 (102146658): chymotrypsinogen B2 isoform X2 [K01310; EC 3.4.21.1]
* 102147021: chymotrypsinogen B2 [K01310; EC 3.4.21.1]
* PRSS2 (101866288): trypsin-2 [K01312; EC 3.4.21.4]
* 102126989: putative trypsin-6 isoform X1 [K01312; EC 3.4.21.4]
* 102127372: trypsin-1 [K01312; EC 3.4.21.4]
* 102129692: trypsin-2-like [K01312; EC 3.4.21.4]
* 102130590: putative trypsin-6 [K01312; EC 3.4.21.4]
* 102132890: putative trypsin-6 isoform X1 [K01312; EC 3.4.21.4]
* 123566812: serine protease 1-like [K01312; EC 3.4.21.4]
* 123572167: serine protease 1-like [K01312; EC 3.4.21.4]
* 123572492: trypsin-2-like isoform X1 [K01312; EC 3.4.21.4]
* CELA3B (102144846): chymotrypsin-like elastase family member 3B [K01345; EC 3.4.21.70]
* 102127568: chymotrypsin-like elastase family member 2A isoform X1 [K01346; EC 3.4.21.71]
* 102135496: chymotrypsin-like elastase family member 2B isoform X1 [K01346; EC 3.4.21.71]
* 135965004: chymotrypsin-like elastase family member 2A [K01346; EC 3.4.21.71]
* 135967229: chymotrypsin-like elastase family member 2A [K01346; EC 3.4.21.71]
* MME (101925772): neprilysin [K01389; EC 3.4.24.11]
* MEP1A (102141031): meprin A subunit alpha [K01395; EC 3.4.24.18]
* FXYD2 (102123177): sodium/potassium-transporting ATPase subunit gamma isoform X2 [K01538]
* ATP1A3 (102122869): sodium/potassium-transporting ATPase subunit alpha-3 isoform X3 [K01539; EC 7.2.2.13]
* ATP1A1 (102124503): sodium/potassium-transporting ATPase subunit alpha-1 isoform X1 [K01539; EC 7.2.2.13]
* ATP1A4 (102144576): sodium/potassium-transporting ATPase subunit alpha-4 [K01539; EC 7.2.2.13]
* ATP1A2 (102145563): sodium/potassium-transporting ATPase subunit alpha-2 [K01539; EC 7.2.2.13]
* ATP1B3 (101865296): sodium/potassium-transporting ATPase subunit beta-3 isoform X2 [K01540]
* ATP1B1 (101866484): sodium/potassium-transporting ATPase subunit beta-1 [K01540]
* ATP1B4 (102119097): protein ATP1B4 isoform X1 [K01540]
* ATP1B2 (102135605): sodium/potassium-transporting ATPase subunit beta-2 isoform X2 [K01540]
* KCNE3 (102143021): potassium voltage-gated channel Isk-related subfamily E member 3 [K04897]
* KCNK5 (102117605): potassium channel subfamily K member 5 [K04916]
* KCNQ1 (102124629): potassium voltage-gated channel subfamily KQT member 1 isoform X1 [K04926]
* KCNN4 (102142189): potassium intermediate/small conductance calcium-activated channel subfamily N member 4 [K04945]
* KCNJ13 (102146425): potassium inwardly-rectifying channel subfamily J member 13 [K05006]
* SLC6A19 (102140013): sodium-dependent neutral amino acid transporter B(0)AT1 isoform X3 [K05334]
* SLC1A1 (102123578): solute carrier family 1 (neuronal/epithelial high affinity glutamate transporter), member 1 [K05612]
* SLC1A5 (101867392): solute carrier family 1 (neutral amino acid transporter), member 5 [K05616]
* SLC8A1 (102120906): sodium/calcium exchanger 1 isoform X12 [K05849]
* SLC8A2 (102124700): sodium/calcium exchanger 2 isoform X1 [K05849]
* SLC8A3 (102141225): sodium/calcium exchanger 3 isoform X1 [K05849]
* 102141063: pepsin A-2\/A-3 [K06002; EC 3.4.23.1]
* 135966996: pepsin A-4 [K06002; EC 3.4.23.1]
* 135966997: pepsin A-1-like [K06002; EC 3.4.23.1]
* 135966998: pepsin A [K06002; EC 3.4.23.1]
* 135966999: pepsin A-1 [K06002; EC 3.4.23.1]
* 135967000: pepsin A-like [K06002; EC 3.4.23.1]
* 135967001: pepsin A-4 [K06002; EC 3.4.23.1]
* 135967002: pepsin A-1-like [K06002; EC 3.4.23.1]
* 135967003: pepsin A [K06002; EC 3.4.23.1]
* 135967004: pepsin A-1 [K06002; EC 3.4.23.1]
* 135967005: pepsin A-like [K06002; EC 3.4.23.1]
* 135967249: pepsin A-1-like [K06002; EC 3.4.23.1]
* 135967250: pepsin A-1-like [K06002; EC 3.4.23.1]
* COL1A1 (102128759): collagen alpha-1(I) chain [K06236]
* COL1A2 (102130586): collagen alpha-2(I) chain [K06236]
* COL4A4 (102118598): collagen alpha-4(IV) chain isoform X7 [K06237]
* COL4A3 (102122146): collagen alpha-3(IV) chain isoform X1 [K06237]
* COL4A1 (102122606): collagen alpha-1(IV) chain [K06237]
* COL4A6 (102125366): collagen alpha-6(IV) chain isoform X1 [K06237]
* COL4A5 (102127262): collagen alpha-5(IV) chain isoform X1 [K06237]
* COL4A2 (102131342): collagen alpha-2(IV) chain [K06237]
* COL6A3 (102120608): collagen alpha-3(VI) chain isoform X3 [K06238]
* 102137568: collagen alpha-4(VI) chain-like [K06238]
* COL6A2 (102137961): collagen alpha-2(VI) chain isoform X1 [K06238]
* COL6A1 (102138836): collagen alpha-1(VI) chain [K06238]
* COL6A5 (102138933): collagen alpha-5(VI) chain [K06238]
* COL6A6 (102140059): collagen alpha-6(VI) chain isoform X2 [K06238]
* SLC3A2 (101866986): amino acid transporter heavy chain SLC3A2 isoform X2 [K06519]
* COL18A1 (102137453): collagen alpha-1(XVIII) chain [K06823]
* COL17A1 (102133114): collagen type XVII alpha [K07603]
* COL9A1 (102120728): collagen alpha-1(IX) chain isoform X4 [K08131]
* COL9A2 (102123592): collagen alpha-2(IX) chain isoform X1 [K08131]
* COL9A3 (102131093): collagen alpha-3(IX) chain isoform X1 [K08131]
* COL12A1 (102126891): collagen type XII alpha [K08132]
* COL14A1 (102125297): collagen type XIV alpha [K08133]
* COL15A1 (102115668): collagen type XV alpha [K08135]
* SLC16A10 (102122125): MFS transporter, MCT family, solute carrier family 16 (monocarboxylic acid transporters), member 10 [K08187]
* MEP1B (102120570): meprin A subunit beta [K08606; EC 3.4.24.63]
* CPA1 (102133770): carboxypeptidase A1 [K08779; EC 3.4.17.1]
* CPA3 (102134275): mast cell carboxypeptidase A [K08780; EC 3.4.17.1]
* CTRL (102122411): chymotrypsin-like protease CTRL-1 isoform X2 [K09632; EC 3.4.21.-]
* ACE2 (102130864): angiotensin-converting enzyme 2 [K09708; EC 3.4.17.23]
* SLC9A3 (102131406): sodium/hydrogen exchanger 3 isoform X2 [K12040]
* SLC7A8 (101926394): solute carrier family 7 (L-type amino acid transporter), member 8 [K13781]
* SLC7A7 (102128347): solute carrier family 7 (L-type amino acid transporter), member 7 [K13867]
* SLC7A9 (102128903): solute carrier family 7 (L-type amino acid transporter), member 9/15 [K13868]
* SLC15A1 (102114939): solute carrier family 15 (oligopeptide transporter), member 1 [K14206]
* SLC38A2 (102117956): solute carrier family 38 (sodium-coupled neutral amino acid transporter), member 2 [K14207]
* XPNPEP2 (102144791): xaa-Pro aminopeptidase 2 [K14208; EC 3.4.11.9]
* SLC36A1 (101865288): proton-coupled amino acid transporter 1 isoform X1 [K14209]
* SLC36A4 (102121665): proton-coupled amino acid transporter 4 isoform X1 [K14209]
* SLC36A3 (102144458): proton-coupled amino acid transporter 3 [K14209]
* SLC36A2 (102145553): proton-coupled amino acid transporter 2 isoform X1 [K14209]
* SLC3A1 (102133567): neutral and basic amino acid transport protein rBAT [K14210]
* ELN (102118050): elastin [K14211]
* 102139841: uncharacterized protein isoform X1 [K16617]
* COL7A1 (102132120): collagen type VII alpha [K16628]
* COL22A1 (102123204): collagen type XXII alpha [K16630]
* COL10A1 (102145403): collagen type X alpha [K19479]
* COL2A1 (102134921): collagen alpha-1(II) chain isoform X1 [K19719]
* COL3A1 (102125232): collagen alpha-1(III) chain [K19720]
* COL27A1 (102118893): collagen alpha-1(XXVII) chain isoform X1 [K19721]
* COL11A1 (102123840): collagen alpha-1(XI) chain isoform X3 [K19721]
* COL5A2 (102126265): collagen alpha-2(V) chain isoform X2 [K19721]
* COL24A1 (102132214): collagen alpha-1(XXIV) chain isoform X1 [K19721]
* COL5A1 (102132562): collagen alpha-1(V) chain isoform X1 [K19721]
* COL5A3 (102132737): collagen alpha-3(V) chain [K19721]
* COL11A2 (102135302): collagen alpha-2(XI) chain isoform X12 [K19721]
* COL8A1 (102140466): collagen type VIII alpha [K23455]
* COL8A2 (102143193): collagen type VIII alpha [K23455]
* COL28A1 (102135647): collagen alpha-1(XXVIII) chain [K23619]
* COL16A1 (102138328): collagen type XVI alpha [K24339]
* COL19A1 (102122890): collagen alpha-1(XIX) chain isoform X2 [K24340]
* COL23A1 (102117751): collagen alpha-1(XXIII) chain isoform X5 [K24355]
* COL25A1 (102144924): collagen alpha-1(XXV) chain isoform X2 [K24356]
* COL20A1 (102133011): collagen type XX alpha [K24357]
* COL26A1 (102131986): collagen type XXVI alpha (EMI domain-containing protein 2) [K24358]
